MapMan bin: RNA biosynthesis > RNA polymerase II-dependent transcription > transcription co-activation > MEDIATOR complex > tail module > component MED16
Species: Chenopodium quinoa
Database: MapMan bin assignment (MapMan store resource 546)
Identifier: 15.3.4.4.3.6
Parent bin: RNA biosynthesis > RNA polymerase II-dependent transcription > transcription co-activation > MEDIATOR complex > tail module

Genes assigned to this bin (2):
- aur62014791-ra
- aur62016978-ra
